2080845.3 (emmamglass/ProbioticsAndWomensHealth): Folate biosynthesis
Organism: Candidatus Nanoperiomorbus periodonticus
3 reactions and 3 genes.
The model file names no subsystems; reactions are grouped by the subsystem or pathway that their identifiers have in BiGG, VMH, KEGG or MetaCyc, so a group may be only a fragment of its pathway.
Identifiers like step:IC006_1222 are KEGG genes, often of other species, which seem to stand in for this genome's matching genes.

- H2O + GTP -> 8-amino-2,12,12-trihydroxy-4,4a,5a,6,9,10,11,11a,12,12a-decahydro-[1,3,2]dioxaphosphinino[4',5':5,6]pyrano[3,2-g]pteridine 2-oxide + PPi + H+ in the cytosol. Molybdenum Cofactor Biosynthesis Protein 1 (EC 4.1.99.18), encoded by step:IC006_1222.
- 7,8-Dihydroneopterin 3'-triphosphate + 3 H2O -> Dihydroneopterin + 3 Phosphate + 2 H+ in the cytosol. 2-Amino-4-Hydroxy-6-(Erythro-1,2,3-Trihydroxypropyl) Dihydropteridine Triphosphate Phosphohydrolase (Alkaline Optimum) (EC 3.1.3.1), encoded by llm:llmg_1854.
- Chorismate + L-Glutamine <-> ADC + L-Glutamate in the cytosol. Aminodeoxychorismate Synthase (EC 2.6.1.85), encoded by roa:Pd630_LPD03332.

Genes: step:IC006_1222, llm:llmg_1854, roa:Pd630_LPD03332